RNA polymerase in Arachidicoccus soli KIS59-12

Genome GCF_003600625.1 (Bacteroidota); 6 of 16 orthologous groups present.

- RpoA, DNA-directed RNA polymerase, alpha subunit/40 kD subunit (COG0202): D6B99_RS13655 (WP_119991206.1, 332 aa)
- RpoB, DNA-directed RNA polymerase, beta subunit/140 kD subunit (COG0085): D6B99_RS14980 (WP_119989891.1, 1267 aa)
- RpoC, DNA-directed RNA polymerase, beta' subunit/160 kD subunit (COG0086): D6B99_RS02175 (WP_119984644.1, 1429 aa)
- RpoD, DNA-directed RNA polymerase, sigma subunit (sigma70/sigma32) (COG0568): D6B99_RS09710 (WP_119987570.1, 285 aa)
- RpoE, DNA-directed RNA polymerase specialized sigma subunit, sigma24 family (COG1595): D6B99_RS00655 (WP_119990758.1, 192 aa), D6B99_RS01020 (WP_240377602.1, 165 aa), D6B99_RS01385 (WP_119984357.1, 306 aa), D6B99_RS01750 (WP_119984487.1, 245 aa), D6B99_RS03945 (WP_240377665.1, 181 aa), D6B99_RS04215 (WP_119985417.1, 182 aa), D6B99_RS04770 (WP_119985614.1, 193 aa), D6B99_RS04890 (WP_240377691.1, 188 aa), D6B99_RS05840 (WP_119986006.1, 186 aa), D6B99_RS05930 (WP_119986034.1, 198 aa), D6B99_RS06715 (WP_119986332.1, 188 aa), D6B99_RS06805 (WP_119986364.1, 193 aa), D6B99_RS07380 (WP_205569622.1, 183 aa), D6B99_RS07385 (WP_119986570.1, 197 aa), D6B99_RS07530 (WP_119986622.1, 198 aa), D6B99_RS07555 (WP_162923574.1, 182 aa), D6B99_RS07740 (WP_162923579.1, 188 aa), D6B99_RS08250 (WP_119986890.1, 213 aa), D6B99_RS08425 (WP_119986959.1, 197 aa), D6B99_RS10770 (WP_119988086.1, 195 aa), D6B99_RS11090 (WP_119988264.1, 198 aa), D6B99_RS12330 (WP_119988916.1, 199 aa), D6B99_RS13925 (WP_119989504.1, 229 aa), D6B99_RS14025 (WP_205569532.1, 165 aa), D6B99_RS14220 (WP_162923697.1, 160 aa), D6B99_RS15075 (WP_119989929.1, 187 aa)
- RpoN, DNA-directed RNA polymerase specialized sigma subunit, sigma54 homolog (COG1508): D6B99_RS14920 (WP_119989867.1, 494 aa)
Not found in this genome: RpoE (COG3343), RpoEps (COG5503), RpoF (COG1460), RpoZ (COG1758), FliA (COG1191), RPB5 (COG2012), RPB7 (COG1095), RPB9 (COG1594), RPB11 (COG1761), RPC10 (COG1996)
